Menaquinone biosynthesis in Priestia megaterium QM B1551

Class: Quinol/quinone metabolism. Proteins placed by automatic annotation (unreviewed entries).

Sub-pathway: menaquinol from 1,4-dihydroxy-2-naphthoate
Step 1 of 2: 1,4-dihydroxy-2-naphthoate polyprenyltransferase (EC 2.5.1.74). Genes: menA (BMQ_2263, D5DRS5)
  an all-trans-polyprenyl diphosphate + 1,4-dihydroxy-2-naphthoate + H(+) = a 2-demethylmenaquinol + CO2 + diphosphate [RHEA:26478]
Step 2 of 2: demethylmenaquinone methyltransferase (EC 2.1.1.163). Genes: menH (BMQ_4329, D5DRG0)
  a 2-demethylmenaquinol + S-adenosyl-L-methionine = a menaquinol + S-adenosyl-L-homocysteine + H(+) [RHEA:42640]

Not placed at a step:
Member: o-succinylbenzoate synthase (EC 4.2.1.113). Genes: menC (BMQ_4887, D5DUK0), menC (BMQ_1069, D5DY20)
  (1R,6R)-6-hydroxy-2-succinyl-cyclohexa-2,4-diene-1-carboxylate = 2-succinylbenzoate + H2O [RHEA:10196]
Member: o-succinylbenzoate--CoA ligase (EC 6.2.1.26). Genes: menE (BMQ_4888, D5DUK1)
  2-succinylbenzoate + ATP + CoA = 2-succinylbenzoyl-CoA + AMP + diphosphate [RHEA:17009]
Member: isochorismate synthase (EC 5.4.4.2). Genes: menF (BMQ_4892, D5DUK5)
  chorismate = isochorismate [RHEA:18985]
Member: 2-succinyl-5-enolpyruvyl-6-hydroxy-3-cyclohexene-1-carboxylic-acid synthase (EC 2.2.1.9). Genes: menD (BMQ_4891, D5DUK4)
  isochorismate + 2-oxoglutarate + H(+) = 5-enolpyruvoyl-6-hydroxy-2-succinyl-cyclohex-3-ene-1-carboxylate + CO2 [RHEA:25593]
Member: 2-succinyl-6-hydroxy-2,4-cyclohexadiene-1-carboxylate synthase (EC 4.2.99.20). Genes: menH (BMQ_4890, D5DUK3)
  5-enolpyruvoyl-6-hydroxy-2-succinyl-cyclohex-3-ene-1-carboxylate = (1R,6R)-6-hydroxy-2-succinyl-cyclohexa-2,4-diene-1-carboxylate + pyruvate [RHEA:25597]
Member: 1,4-dihydroxy-2-naphthoyl-CoA synthase (EC 4.1.3.36). Genes: menB (BMQ_4889, D5DUK2)
  2-succinylbenzoyl-CoA + H(+) = 1,4-dihydroxy-2-naphthoyl-CoA + H2O [RHEA:26562]
